# Two-component system - Paenibacillus chitinolyticus
KEGG pathway pchi02020
Organism: Paenibacillus chitinolyticus (Prokaryotes > Bacteria > Bacilli > Paenibacillus)
Derived from the reference map by orthology, which does not show that the pathway is active here.
Class: Environmental Information Processing > Signal transduction

Interactions and regulation (reference wiring, genes placed by orthology)
Orthophosphate is linked to PC41400_04395 [phoR]/PC41400_08755 [phoR] (relation type not given).
PC41400_04395 [phoR]/PC41400_08755 [phoR] activates PC41400_07345 [phoB1]/PC41400_08760 [phoB1]/PC41400_20240 [phoB1] by phosphorylation.
PC41400_07345 [phoB1]/PC41400_08760 [phoB1]/PC41400_20240 [phoB1] induces expression of PC41400_22990 [ALP]/PC41400_23675 [ALP].
PC41400_08625 [comP]/PC41400_14175 [comP]/PC41400_29590 [comP] activates PC41400_08630 [comA]/PC41400_26715 [comA] by phosphorylation.
PC41400_02620 [degS] activates PC41400_02625 [degU] by phosphorylation.
Potassium cation activates PC41400_04775 [kdpD].
Bacitracin/Ramoplanin A2/Vancomycin is linked to PC41400_07215 [liaS]/PC41400_26010 [liaS] (relation type not given).
PC41400_07215 [liaS]/PC41400_26010 [liaS] activates PC41400_07220 [liaR]/PC41400_26005 [liaR] by phosphorylation.
PC41400_07220 [liaR]/PC41400_26005 [liaR] induces expression of PC41400_27765 [liaH], PC41400_07215 [liaS]/PC41400_26010 [liaS] and PC41400_07220 [liaR]/PC41400_26005 [liaR].
PC41400_24780 [desK]/PC41400_26820 [desK] activates PC41400_24775 [desR]/PC41400_26815 [desR] by phosphorylation.
PC41400_24775 [desR]/PC41400_26815 [desR] induces expression of PC41400_26825 [FAD6].
Oxygen is linked to PC41400_11595 [resE] (relation type not given).
PC41400_11595 [resE] activates PC41400_11590 [resD] by phosphorylation.
walK activates PC41400_00975 [vicR]/PC41400_01950 [vicR] by phosphorylation.
Bacitracin is linked to PC41400_18245 [bceS] (relation type not given).
PC41400_18245 [bceS] activates PC41400_18250 [bceR] by phosphorylation.
PC41400_18250 [bceR] induces expression of PC41400_12840 [bceA]/PC41400_18240 [bceA] and PC41400_12845 [bceB]/PC41400_18235 [bceB].
PC41400_01155 [yxdK]/PC41400_15725 [yxdK] activates PC41400_01160 [yxdJ]/PC41400_15720 [yxdJ] by phosphorylation.
PC41400_01160 [yxdJ]/PC41400_15720 [yxdJ] induces expression of PC41400_01150 [yxdL]/PC41400_15730 [yxdL] and PC41400_01145 [yxdM]/PC41400_15735 [yxdM].
The complex of PC41400_11450 [cheA]/PC41400_21330 [cheA]/PC41400_26695 [cheA] + PC41400_00025 [mcp] group (PC41400_00025 [mcp], PC41400_00885 [mcp], PC41400_02885 [mcp], PC41400_04555 [mcp], PC41400_04915 [mcp], PC41400_07195 [mcp], PC41400_09435 [mcp], PC41400_23810 [mcp], PC41400_24040 [mcp], PC41400_25810 [mcp], PC41400_25955 [mcp], PC41400_26600 [mcp], PC41400_26705 [mcp], PC41400_29620 [mcp]) + PC41400_21325 [cheW]/PC41400_26700 [cheW] activates PC41400_21380 [cheY]/PC41400_26970 [cheY] and PC41400_21335 [cheB] by phosphorylation.
PC41400_21335 [cheB] inhibits PC41400_00025 [mcp] group by demethylation.
PC41400_11795 [cheR]/PC41400_12110 [cheR] activates PC41400_00025 [mcp] group by methylation.
PC41400_27915 [arlS] activates PC41400_27910 [arlR] by phosphorylation.
PC41400_01510 [nisK] activates PC41400_01515 [nisR] by phosphorylation.
PC41400_01515 [nisR] induces expression of PC41400_01510 [nisK] and PC41400_01515 [nisR].
PC41400_09220 [kinB] group (PC41400_09220 [kinB], PC41400_16335 [kinB], PC41400_24030 [kinB], PC41400_26615 [kinB]) activates PC41400_29415 [spo0F] by phosphorylation.
PC41400_29415 [spo0F] activates PC41400_24360 [spo0B] by phosphorylation.
PC41400_24360 [spo0B] activates spo0A by phosphorylation.
PC41400_07905 [kinE] activates PC41400_29415 [spo0F] and spo0A by phosphorylation.
PC41400_04110 [yesM] group (PC41400_04110 [yesM], PC41400_04290 [yesM], PC41400_05285 [yesM], PC41400_06155 [yesM], PC41400_07385 [yesM], PC41400_09670 [yesM], PC41400_12380 [yesM], PC41400_13695 [yesM], PC41400_14235 [yesM], PC41400_15305 [yesM], PC41400_16840 [yesM], PC41400_19435 [yesM], PC41400_19595 [yesM], PC41400_20500 [yesM], PC41400_23960 [yesM], PC41400_27480 [yesM], PC41400_28075 [yesM], PC41400_28530 [yesM]) activates PC41400_04115 [yesN] group (PC41400_04115 [yesN], PC41400_05485 [yesN], PC41400_06160 [yesN], PC41400_07380 [yesN], PC41400_09665 [yesN], PC41400_13700 [yesN], PC41400_14240 [yesN], PC41400_15310 [yesN], PC41400_16835 [yesN], PC41400_19440 [yesN], PC41400_20495 [yesN], PC41400_23955 [yesN], PC41400_27485 [yesN], PC41400_28070 [yesN], PC41400_28525 [yesN]) by phosphorylation.
flgM inhibits PC41400_21305 [fliA].

Genes
PC41400_04395: sensor histidine kinase [K07636; EC 2.7.13.3]
PC41400_08755: PAS domain-containing sensor histidine kinase [K07636; EC 2.7.13.3]
PC41400_07345: DNA-binding response regulator [K07658]
PC41400_08760: DNA-binding response regulator [K07658]
PC41400_20240: DNA-binding response regulator [K07658]
PC41400_22990: alkaline phosphatase [K01077; EC 3.1.3.1]
PC41400_23675: alkaline phosphatase [K01077; EC 3.1.3.1]
PC41400_09440: phosphate-binding protein [K02040]
PC41400_00325: serine protease [K04771; EC 3.4.21.107]
PC41400_01840: serine protease [K04771; EC 3.4.21.107]
PC41400_01920: PDZ domain-containing protein [K04771; EC 3.4.21.107]
PC41400_07230: PDZ domain-containing protein [K04771; EC 3.4.21.107]
PC41400_02685: flagellin [K02406]
PC41400_19165: flagellar protein [K02406]
PC41400_21305: FliA/WhiG family RNA polymerase sigma factor [K02405]
PC41400_02830: motility protein
PC41400_15160: flagellar motor stator protein MotA [K02556]
PC41400_04775: histidine kinase [K07646; EC 2.7.13.3]
PC41400_04760: potassium-transporting ATPase subunit
kdpB (PC41400_04765): K(+)-transporting ATPase subunit [K01547; EC 7.2.2.6]
PC41400_04770: potassium-transporting ATPase subunit KdpC [K01548]
PC41400_11595: HAMP domain-containing protein [K07651; EC 2.7.13.3]
PC41400_11590: DNA-binding response regulator [K07775]
PC41400_25555: heme
walK (PC41400_01945): cell wall metabolism sensor histidine kinase WalK [K07652; EC 2.7.13.3]
PC41400_00975: DNA-binding response regulator [K07668]
PC41400_01950: DNA-binding response regulator [K07668]
PC41400_07235: DNA-binding response regulator [K07669]
PC41400_02110: chromosomal replication initiator protein DnaA [K02313]
PC41400_18245: sensor histidine kinase [K11629; EC 2.7.13.3]
PC41400_18250: DNA-binding response regulator [K11630]
PC41400_12840: ABC transporter ATP-binding protein [K11631]
PC41400_18240: ABC transporter ATP-binding protein [K11631]
PC41400_12845: ABC transporter permease [K11632]
PC41400_18235: ABC transporter permease [K11632]
PC41400_06575: alanine-phosphoribitol ligase [K14188; EC 6.1.1.13]
PC41400_01155: sensor histidine kinase [K11633; EC 2.7.13.3]
PC41400_15725: sensor histidine kinase [K11633; EC 2.7.13.3]
PC41400_01160: DNA-binding response regulator [K11634]
PC41400_15720: DNA-binding response regulator [K11634]
PC41400_01150: ABC transporter ATP-binding protein [K11635]
PC41400_15730: ABC transporter ATP-binding protein [K11635]
PC41400_01145: ABC transporter permease [K11636]
PC41400_15735: ABC transporter permease [K11636]
PC41400_06715: peptidase M15 [K07260; EC 3.4.17.14]
PC41400_27915: sensor histidine kinase [K18940; EC 2.7.13.3]
PC41400_27910: DNA-binding response regulator [K18941]
PC41400_01510: sensor histidine kinase [K20487; EC 2.7.13.3]
PC41400_01515: DNA-binding response regulator [K20488]
PC41400_09220: GHKL domain-containing protein [K07697; EC 2.7.13.3]
PC41400_16335: two-component sensor histidine kinase [K07697; EC 2.7.13.3]
PC41400_24030: two-component sensor histidine kinase [K07697; EC 2.7.13.3]
PC41400_26615: sensor histidine kinase [K07697; EC 2.7.13.3]
PC41400_13300: kinase [K06347]
PC41400_07905: PAS domain-containing sensor histidine kinase [K13533; EC 2.7.13.3]
PC41400_29415: response regulator [K02490]
PC41400_24360: hypothetical protein [K06375; EC 2.7.-.-]
spo0A (PC41400_11230): sporulation transcription factor Spo0A [K07699]
PC41400_25255: NAD-dependent malic enzyme [K00027; EC 1.1.1.38]
PC41400_06760: DNA-binding response regulator [K07684]
csrA (PC41400_02680): carbon storage regulator [K03563]
PC41400_08625: hypothetical protein [K07680; EC 2.7.13.3]
PC41400_14175: sensor histidine kinase [K07680; EC 2.7.13.3]
PC41400_29590: hypothetical protein [K07680; EC 2.7.13.3]
PC41400_08630: DNA-binding response regulator [K07691]
PC41400_26715: DNA-binding response regulator [K07691]
PC41400_02620: histidine kinase [K07777; EC 2.7.13.3]
PC41400_02625: DNA-binding response regulator [K07692]
PC41400_24780: sensor histidine kinase [K07778; EC 2.7.13.3]
PC41400_26820: sensor histidine kinase [K07778; EC 2.7.13.3]
PC41400_24775: DNA-binding response regulator [K07693]
PC41400_26815: DNA-binding response regulator [K07693]
PC41400_26825: fatty acid desaturase [K10255; EC 1.14.19.23, 1.14.19.45]
PC41400_16210: DNA-binding response regulator [K07694]
PC41400_07215: sensor histidine kinase [K11617; EC 2.7.13.3]
PC41400_26010: sensor histidine kinase [K11617; EC 2.7.13.3]
PC41400_07220: DNA-binding response regulator [K11618]
PC41400_26005: DNA-binding response regulator [K11618]
PC41400_27765: PspA/IM30 family protein [K11620]
PC41400_26015: hypothetical protein [K11622]
PC41400_13235: hypothetical protein [K02651]
PC41400_13220: CpaF family protein [K02283; EC 7.4.2.8]
PC41400_22415: pilus assembly protein CpaF [K02283; EC 7.4.2.8]
PC41400_13225: pilus assembly protein TadB [K12510]
PC41400_13230: type II secretion protein F [K12511]
glnA (PC41400_07260): type I glutamate--ammonia ligase [K01915; EC 6.3.1.2]
glnA (PC41400_13075): type I glutamate--ammonia ligase [K01915; EC 6.3.1.2]
PC41400_26940: acetyl-CoA C-acetyltransferase [K00626; EC 2.3.1.9]
PC41400_11795: protein-glutamate O-methyltransferase CheR [K00575; EC 2.1.1.80]
PC41400_12110: protein-glutamate O-methyltransferase CheR [K00575; EC 2.1.1.80]
PC41400_00025: methyl-accepting chemotaxis protein [K03406]
PC41400_00885: methyl-accepting chemotaxis protein [K03406]
PC41400_02885: methyl-accepting chemotaxis protein [K03406]
PC41400_04555: methyl-accepting chemotaxis protein [K03406]
PC41400_04915: methyl-accepting chemotaxis protein [K03406]
PC41400_07195: HAMP domain-containing protein [K03406]
PC41400_09435: methyl-accepting chemotaxis protein [K03406]
PC41400_23810: methyl-accepting chemotaxis protein [K03406]
PC41400_24040: methyl-accepting chemotaxis protein [K03406]
PC41400_25810: methyl-accepting chemotaxis protein [K03406]
PC41400_25955: chemotaxis protein [K03406]
PC41400_26600: methyl-accepting chemotaxis protein [K03406]
PC41400_26705: methyl-accepting chemotaxis protein [K03406]
PC41400_29620: methyl-accepting chemotaxis protein [K03406]
PC41400_21325: chemotaxis protein CheW [K03408]
PC41400_26700: chemotaxis protein CheW [K03408]
PC41400_11450: HAMP domain-containing protein [K03407; EC 2.7.13.3]
PC41400_21330: chemotaxis protein CheA [K03407; EC 2.7.13.3]
PC41400_26695: chemotaxis protein CheA [K03407; EC 2.7.13.3]
PC41400_21380: response regulator [K03413]
PC41400_26970: response regulator [K03413]
PC41400_21335: chemotaxis response regulator protein-glutamate methylesterase [K03412; EC 3.1.1.61, 3.5.1.44]
PC41400_12490: Crp/Fnr family transcriptional regulator [K10914]
PC41400_23240: Crp/Fnr family transcriptional regulator [K10914]
glsA (PC41400_20000): glutaminase [K01425; EC 3.5.1.2]
PC41400_01025: alanine:cation symporter family protein [K11626]
PC41400_04110: HAMP domain-containing protein [K07718; EC 2.7.13.3]
PC41400_04290: HAMP domain-containing protein [K07718; EC 2.7.13.3]
PC41400_05285: sensor histidine kinase [K07718; EC 2.7.13.3]
PC41400_06155: HAMP domain-containing protein [K07718; EC 2.7.13.3]
PC41400_07385: HAMP domain-containing protein [K07718; EC 2.7.13.3]
PC41400_09670: sensor histidine kinase [K07718; EC 2.7.13.3]
PC41400_12380: sensor histidine kinase [K07718; EC 2.7.13.3]
PC41400_13695: HAMP domain-containing protein [K07718; EC 2.7.13.3]
PC41400_14235: HAMP domain-containing protein [K07718; EC 2.7.13.3]
PC41400_15305: HAMP domain-containing protein [K07718; EC 2.7.13.3]
PC41400_16840: HAMP domain-containing protein [K07718; EC 2.7.13.3]
PC41400_19435: sensor histidine kinase [K07718; EC 2.7.13.3]
PC41400_19595: sensor histidine kinase [K07718; EC 2.7.13.3]
PC41400_20500: sensor histidine kinase [K07718; EC 2.7.13.3]
PC41400_23960: sensor histidine kinase [K07718; EC 2.7.13.3]
PC41400_27480: sensor histidine kinase [K07718; EC 2.7.13.3]
PC41400_28075: sensor histidine kinase [K07718; EC 2.7.13.3]
PC41400_28530: sensor histidine kinase [K07718; EC 2.7.13.3]
PC41400_04115: DNA-binding response regulator [K07720]
PC41400_05485: DNA-binding response regulator [K07720]
PC41400_06160: DNA-binding response regulator [K07720]
PC41400_07380: DNA-binding response regulator [K07720]
PC41400_09665: DNA-binding response regulator [K07720]
PC41400_13700: DNA-binding response regulator [K07720]
PC41400_14240: DNA-binding response regulator [K07720]
PC41400_15310: DNA-binding response regulator [K07720]
PC41400_16835: DNA-binding response regulator [K07720]
PC41400_19440: DNA-binding response regulator [K07720]
PC41400_20495: DNA-binding response regulator [K07720]
PC41400_23955: two-component system response regulator [K07720]
PC41400_27485: DNA-binding response regulator [K07720]
PC41400_28070: DNA-binding response regulator [K07720]
PC41400_28525: DNA-binding response regulator [K07720]
PC41400_00260: cytochrome ubiquinol oxidase subunit I [K00425; EC 7.1.1.7]
PC41400_08780: cytochrome ubiquinol oxidase subunit I [K00425; EC 7.1.1.7]
PC41400_00255: hypothetical protein [K00426; EC 7.1.1.7]
PC41400_08775: cytochrome
ubiquinol: oxidase subunit II [K00426; EC 7.1.1.7]
PC41400_02395: UDP-N-acetylglucosamine 2-epimerase (non-hydrolyzing) [K01791; EC 5.1.3.14]
PC41400_25100: UDP-N-acetylglucosamine 2-epimerase (non-hydrolyzing) [K01791; EC 5.1.3.14]
flgM (PC41400_02650): flagellar biosynthesis anti-sigma factor FlgM [K02398]
